One subsystem of EMBL GEMs Marinovum algicola DG 898, a genome-scale metabolic model of Marinovum algicola DG 898: 116 reactions and 103 genes.
The model file names no subsystems; reactions are grouped by the subsystem or pathway that their identifiers have in BiGG, VMH, KEGG or MetaCyc, so a group may be only a fragment of its pathway.

1. 2-Acyl-sn-glycero-3-phosphoethanolamine (n-C12:0) transporter via facilitated diffusion (periplasm)
   2-Acyl-sn-glycero-3-phosphoethanolamine (n-C12:0) [periplasm] -> 2-Acyl-sn-glycero-3-phosphoethanolamine (n-C12:0) [cytosol]

2. 2-Acyl-sn-glycero-3-phosphoethanolamine (n-C14:0) transporter via facilitated diffusion (periplasm)
   2-Acyl-sn-glycero-3-phosphoethanolamine (n-C14:0) [periplasm] -> 2-Acyl-sn-glycero-3-phosphoethanolamine (n-C14:0) [cytosol]

3. 2-Acyl-sn-glycero-3-phosphoethanolamine (n-C14:1) transporter via facilitated diffusion (periplasm)
   2-Acyl-sn-glycero-3-phosphoethanolamine (n-C14:1) [periplasm] -> 2-Acyl-sn-glycero-3-phosphoethanolamine (n-C14:1) [cytosol]

4. 2-Acyl-sn-glycero-3-phosphoethanolamine (n-C16:1) transporter via facilitated diffusion (periplasm)
   2-Acyl-sn-glycero-3-phosphoethanolamine (n-C16:1) [periplasm] -> 2-Acyl-sn-glycero-3-phosphoethanolamine (n-C16:1) [cytosol]

5. 2-Acyl-sn-glycero-3-phosphoethanolamine (n-C18:1) transporter via facilitated diffusion (periplasm)
   2-Acyl-sn-glycero-3-phosphoethanolamine (n-C18:1) [periplasm] -> 2-Acyl-sn-glycero-3-phosphoethanolamine (n-C18:1) [cytosol]

6. 3,4DHBZ1t LPAREN pp RPAREN
   H+ [periplasm] + 3,4-Dihydroxybenzoate [periplasm] <-> H+ [cytosol] + 3,4-Dihydroxybenzoate [cytosol]
   Genes: WP_048529552.1

7. H+/Isovalerate symport (periplasm)
   H+ [periplasm] + 3-Methylbutanoic acid [periplasm] -> H+ [cytosol] + 3-Methylbutanoic acid [cytosol]
   Genes: WP_048532458.1

8. Na+/Isovalerate symport (periplasm)
   Sodium [periplasm] + 3-Methylbutanoic acid [periplasm] -> Sodium [cytosol] + 3-Methylbutanoic acid [cytosol]
   Genes: WP_048532458.1

9. 4-hydroxybenzoaldehyde transport in via proton symport  (periplasm)
   H+ [periplasm] + 4-Hydroxybenzaldehyde [periplasm] -> H+ [cytosol] + 4-Hydroxybenzaldehyde [cytosol]

10. 4 hydroxyphenylacetate transport in via proton symport periplasm
   H+ [periplasm] + 4-Hydroxyphenylacetate [periplasm] -> H+ [cytosol] + 4-Hydroxyphenylacetate [cytosol]
   Genes: WP_048534818.1

11. Acetoacetate transport via proton symport  (periplasm)
   Acetoacetate [periplasm] + H+ [periplasm] <-> Acetoacetate [cytosol] + H+ [cytosol]
   Genes: BMW90_RS16985 [WP_048534439_1]

12. Acetate reversible transport via proton symport (periplasm)
   Acetate [periplasm] + H+ [periplasm] <-> Acetate [cytosol] + H+ [cytosol]
   Genes: WP_048532458.1

13. Na+/Acetate symport (periplasm)
   Acetate [periplasm] + Sodium [periplasm] <-> Acetate [cytosol] + Sodium [cytosol]
   Genes: WP_048532458.1

14. D-alanyl-D-alanine (DalaDala) transport via ABC system (periplasm)
   ATP [cytosol] + H2O [cytosol] + D-Alanyl-D-alanine [periplasm] -> ADP [cytosol] + D-Alanyl-D-alanine [cytosol] + H+ [cytosol] + Phosphate [cytosol]
   Genes: (WP_048529208.1 and BMW90_RS17430 [WP_048535168_1] and WP_048535792.1 and WP_048535884.1 and WP_082154711.1) or (WP_048531788.1 and WP_048534920.1 and WP_048535792.1 and WP_082154565.1 and WP_082154711.1) or (BMW90_RS19205 [WP_048534729_1] and WP_048534733.1 and WP_048534735.1 and WP_048534920.1 and WP_082154664.1) or (BMW90_RS19205 [WP_048534729_1] and BMW90_RS17430 [WP_048535168_1] and WP_048535792.1 and WP_082154664.1 and WP_082154711.1) or (BMW90_RS19200 [WP_048534731_1] and WP_048534920.1 and WP_048535792.1 and WP_082154565.1 and WP_082154711.1)

15. Allantoin transport in via proton symport (periplasm)
   Allantoin [periplasm] + H+ [periplasm] <-> Allantoin [cytosol] + H+ [cytosol]
   Genes: BMW90_RS16055 [WP_048529058_1]

16. Arsenite transporter via sodium antiport (periplasm)
   Arsenite [cytosol] + Sodium [periplasm] -> Sodium [cytosol] + Arsenite [periplasm]
   Genes: arsB [WP_048529385_1]

17. L-aspartate transport via ABC system (periplasm), EC 3.6.3.21
   ATP [cytosol] + H2O [cytosol] + L-Aspartate [periplasm] -> ADP [cytosol] + L-Aspartate [cytosol] + H+ [cytosol] + Phosphate [cytosol]
   Genes: BMW90_RS00280 [WP_048529646_1] and WP_048529648.1 and BMW90_RS00295 [WP_048529652_1] and WP_048534460.1

18. Butanesulfonate transport via ABC system (periplasm)
   ATP [cytosol] + H2O [cytosol] + Butanesulfonate [periplasm] -> ADP [cytosol] + Butanesulfonate [cytosol] + H+ [cytosol] + Phosphate [cytosol]
   Genes: BMW90_RS00700 [WP_048529778_1] and WP_048529781.1 and BMW90_RS00695 [WP_074834306_1]

19. Butyrate transport via proton symport, reversible (periplasm)
   Butyrate (n-C4:0) [periplasm] + H+ [periplasm] <-> Butyrate (n-C4:0) [cytosol] + H+ [cytosol]
   Genes: WP_048532458.1 or BMW90_RS16985 [WP_048534439_1]

20. Butyrate transport via sodium symport (periplasm)
   Butyrate (n-C4:0) [periplasm] + Sodium [periplasm] -> Butyrate (n-C4:0) [cytosol] + Sodium [cytosol]
   Genes: WP_048532458.1

21. Benzaldehyde transport in via proton symport (periplasm)
   H+ [periplasm] + Benzaldehyde [periplasm] -> H+ [cytosol] + Benzaldehyde [cytosol]

22. L-Cysteinylglycine (Cys-Gly) transport via ABC system (periplasm)
   ATP [cytosol] + H2O [cytosol] + Cys-Gly [periplasm] -> ADP [cytosol] + Cys-Gly [cytosol] + H+ [cytosol] + Phosphate [cytosol]
   Genes: (WP_048529208.1 and BMW90_RS17430 [WP_048535168_1] and WP_048535792.1 and WP_048535884.1 and WP_082154711.1) or (WP_048531788.1 and WP_048534920.1 and WP_048535792.1 and WP_082154565.1 and WP_082154711.1) or (BMW90_RS19205 [WP_048534729_1] and BMW90_RS17430 [WP_048535168_1] and WP_048535792.1 and WP_082154664.1 and WP_082154711.1) or (BMW90_RS19200 [WP_048534731_1] and WP_048534920.1 and WP_048535792.1 and WP_082154565.1 and WP_082154711.1)

23. Choline transport via proton symport (periplasm)
   Choline [periplasm] + H+ [periplasm] -> Choline [cytosol] + H+ [cytosol]
   Genes: BMW90_RS00775 [WP_048529802_1]

24. CO2 transporter via diffusion (periplasm)
   CO2 [periplasm] <-> CO2 [cytosol]
   Genes: none (spontaneous)

25. L-cysteine export via facilitated transport
   L-Cysteine [cytosol] -> L-Cysteine [periplasm]
   Genes: BMW90_RS22900 [WP_048532998_1]

26. Cytidine transport in via proton symport (periplasm)
   Cytidine [periplasm] + H+ [periplasm] <-> Cytidine [cytosol] + H+ [cytosol]

27. D-alanine transport in via proton symport (periplasm)
   D-Alanine [periplasm] + H+ [periplasm] -> D-Alanine [cytosol] + H+ [cytosol]

28. D-arabinose transport via proton antiport (periplasm)
   H+ [periplasm] + D Arabinose [cytosol] -> H+ [cytosol] + D Arabinose [periplasm]
   Genes: WP_048536037.1

29. 1-deoxy-d-xyluose transport
   H+ [periplasm] + 1-deoxy-D-xylulose [periplasm] -> 1-deoxy-D-xylulose [cytosol] + H+ [cytosol]

30. Ethanesulfonate transport via ABC system (periplasm)
   ATP [cytosol] + H2O [cytosol] + Ethanesulfonate [periplasm] -> ADP [cytosol] + Ethanesulfonate [cytosol] + H+ [cytosol] + Phosphate [cytosol]

31. Ethanol reversible transport via diffusion (periplasm)
   Ethanol [periplasm] <-> Ethanol [cytosol]
   Genes: none (spontaneous)

32. Enterochelin transport2 via ABC system periplasm
   ATP [cytosol] + Enterochelin [cytosol] + H2O [cytosol] -> ADP [cytosol] + H+ [cytosol] + Phosphate [cytosol] + Enterochelin [periplasm]
   Genes: WP_048533093.1

33. Sn-glycerol-3-phosphocholine transport via ABC system (periplasm)
   ATP [cytosol] + H2O [cytosol] + Sn-Glycero-3-phosphocholine [periplasm] -> ADP [cytosol] + Sn-Glycero-3-phosphocholine [cytosol] + H+ [cytosol] + Phosphate [cytosol]
   Genes: (WP_048534359.1 and WP_048534716.1 and ugpA [WP_048534717_1] and ugpE [WP_048534719_1]) or (WP_048534716.1 and ugpA [WP_048534717_1] and ugpE [WP_048534719_1] and WP_048534721.1) or (WP_048534716.1 and ugpA [WP_048534717_1] and ugpE [WP_048534719_1] and BMW90_RS13790 [WP_048534997_1])

34. Sn-glycerol-3-phosphoethanolamine transport via ABC system (periplasm)
   ATP [cytosol] + H2O [cytosol] + Sn-Glycero-3-phosphoethanolamine [periplasm] -> ADP [cytosol] + Sn-Glycero-3-phosphoethanolamine [cytosol] + H+ [cytosol] + Phosphate [cytosol]
   Genes: (WP_048534359.1 and WP_048534716.1 and ugpA [WP_048534717_1] and ugpE [WP_048534719_1]) or (WP_048534716.1 and ugpA [WP_048534717_1] and ugpE [WP_048534719_1] and WP_048534721.1) or (WP_048534716.1 and ugpA [WP_048534717_1] and ugpE [WP_048534719_1] and BMW90_RS13790 [WP_048534997_1])

35. Sn-glycerol-3-phosphoglycerol transport via ABC system (periplasm)
   ATP [cytosol] + H2O [cytosol] + Glycerophosphoglycerol [periplasm] -> ADP [cytosol] + Glycerophosphoglycerol [cytosol] + H+ [cytosol] + Phosphate [cytosol]
   Genes: (WP_048534359.1 and WP_048534716.1 and ugpA [WP_048534717_1] and ugpE [WP_048534719_1]) or (WP_048534716.1 and ugpA [WP_048534717_1] and ugpE [WP_048534719_1] and WP_048534721.1) or (WP_048534716.1 and ugpA [WP_048534717_1] and ugpE [WP_048534719_1] and BMW90_RS13790 [WP_048534997_1])

36. Sn-glycerol-3-phosphoethanolamine transport via ABC system (periplasm)
   ATP [cytosol] + H2O [cytosol] + Sn-Glycero-3-phospho-1-inositol [periplasm] -> ADP [cytosol] + Sn-Glycero-3-phospho-1-inositol [cytosol] + H+ [cytosol] + Phosphate [cytosol]
   Genes: (WP_048534359.1 and WP_048534716.1 and ugpA [WP_048534717_1] and ugpE [WP_048534719_1]) or (WP_048534716.1 and ugpA [WP_048534717_1] and ugpE [WP_048534719_1] and WP_048534721.1) or (WP_048534716.1 and ugpA [WP_048534717_1] and ugpE [WP_048534719_1] and BMW90_RS13790 [WP_048534997_1])

37. Sn-glycerol-3-phosphoserine transport via ABC system (periplasm)
   ATP [cytosol] + H2O [cytosol] + Glycerophosphoserine [periplasm] -> ADP [cytosol] + Glycerophosphoserine [cytosol] + H+ [cytosol] + Phosphate [cytosol]
   Genes: (WP_048534359.1 and WP_048534716.1 and ugpA [WP_048534717_1] and ugpE [WP_048534719_1]) or (WP_048534716.1 and ugpA [WP_048534717_1] and ugpE [WP_048534719_1] and WP_048534721.1) or (WP_048534716.1 and ugpA [WP_048534717_1] and ugpE [WP_048534719_1] and BMW90_RS13790 [WP_048534997_1])

38. D-galacturonate transport via proton symport, reversible (periplasm)
   D-Galacturonate [periplasm] + H+ [periplasm] <-> D-Galacturonate [cytosol] + H+ [cytosol]

39. D-glucose transport via ABC system (periplasm), EC 3.6.3.17
   ATP [cytosol] + H2O [cytosol] + D-Glucose [periplasm] -> ADP [cytosol] + D-Glucose [cytosol] + H+ [cytosol] + Phosphate [cytosol]
   Genes: WP_048530122.1 and BMW90_RS01645 [WP_048530126_1] and BMW90_RS01650 [WP_048530128_1] and WP_048533675.1

40. L-glutamate transport via ABC system (periplasm), EC 3.6.3.21
   ATP [cytosol] + H2O [cytosol] + L-Glutamate [periplasm] -> ADP [cytosol] + L-Glutamate [cytosol] + H+ [cytosol] + Phosphate [cytosol]
   Genes: BMW90_RS00280 [WP_048529646_1] and WP_048529648.1 and BMW90_RS00295 [WP_048529652_1] and WP_048534460.1

41. Glycine betaine transport via ABC system (periplasm)
   ATP [cytosol] + H2O [cytosol] + Glycine betaine [periplasm] -> ADP [cytosol] + Glycine betaine [cytosol] + H+ [cytosol] + Phosphate [cytosol]
   Genes: BMW90_RS02240 [WP_048530315_1] and choW [WP_048530318_1] and choV [WP_048530320_1]

42. Sn-Glycerol 2-phosphate transport via ABC system (periplasm)
   ATP [cytosol] + H2O [cytosol] + Glycerol 2-phosphate [periplasm] -> ADP [cytosol] + Glycerol 2-phosphate [cytosol] + H+ [cytosol] + Phosphate [cytosol]
   Genes: (WP_048534359.1 and WP_048534716.1 and ugpA [WP_048534717_1] and ugpE [WP_048534719_1]) or (WP_048534716.1 and ugpA [WP_048534717_1] and ugpE [WP_048534719_1] and WP_048534721.1)

43. Sn-Glycerol 3-phosphate transport via ABC system (periplasm), EC 3.6.3.20
   ATP [cytosol] + H2O [cytosol] + Glycerol 3-phosphate [periplasm] -> ADP [cytosol] + Glycerol 3-phosphate [cytosol] + H+ [cytosol] + Phosphate [cytosol]
   Genes: (WP_048534359.1 and WP_048534716.1 and ugpA [WP_048534717_1] and ugpE [WP_048534719_1]) or (WP_048534716.1 and ugpA [WP_048534717_1] and ugpE [WP_048534719_1] and WP_048534721.1) or (WP_048534716.1 and ugpA [WP_048534717_1] and ugpE [WP_048534719_1] and BMW90_RS13790 [WP_048534997_1])

44. Glycerol transport via channel (periplasm)
   Glycerol [cytosol] <-> Glycerol [periplasm]
   Genes: none (spontaneous)

45. Reduced glutathione via ABC system (periplasm)
   ATP [cytosol] + H2O [cytosol] + Reduced glutathione [periplasm] -> ADP [cytosol] + Reduced glutathione [cytosol] + H+ [cytosol] + Phosphate [cytosol]
   Genes: WP_048532330.1 and BMW90_RS19205 [WP_048534729_1] and BMW90_RS17430 [WP_048535168_1] and WP_048535171.1

46. H2O transport via diffusion (periplasm)
   H2O [periplasm] <-> H2O [cytosol]
   Genes: none (spontaneous)

47. Hydrogen transport diffusion (periplasm)
   H2 [periplasm] <-> H2 [cytosol]
   Genes: none (spontaneous)

48. Hexanoate transport via proton symport, reversible (periplasm)
   H+ [periplasm] + Hexanoate (n-C6:0) [periplasm] <-> H+ [cytosol] + Hexanoate (n-C6:0) [cytosol]
   Genes: BMW90_RS16985 [WP_048534439_1]

49. L-histidine transport via ABC system (periplasm), EC 3.6.3.21
   ATP [cytosol] + H2O [cytosol] + L-Histidine [periplasm] -> ADP [cytosol] + H+ [cytosol] + L-Histidine [cytosol] + Phosphate [cytosol]
   Genes: (BMW90_RS00280 [WP_048529646_1] and WP_048529648.1 and BMW90_RS00295 [WP_048529652_1] and WP_048534460.1) or (BMW90_RS06325 [WP_048531729_1] and WP_048531730.1 and BMW90_RS06335 [WP_048531731_1] and BMW90_RS06340 [WP_048531732_1] and WP_048535845.1)

50. L-histidine reversible transport via proton symport (periplasm)
   H+ [periplasm] + L-Histidine [periplasm] <-> H+ [cytosol] + L-Histidine [cytosol]

51. L-isoleucine transport via ABC system (periplasm)
   ATP [cytosol] + H2O [cytosol] + L-Isoleucine [periplasm] -> ADP [cytosol] + H+ [cytosol] + L-Isoleucine [cytosol] + Phosphate [cytosol]
   Genes: (BMW90_RS00280 [WP_048529646_1] and WP_048529648.1 and BMW90_RS00295 [WP_048529652_1] and WP_048534460.1) or (WP_028288584.1 and WP_028288587.1 and WP_028288589.1 and BMW90_RS06345 [WP_048531733_1] and BMW90_RS21020 [WP_048532569_1]) or (WP_028288584.1 and WP_043752970.1 and WP_043753101.1 and BMW90_RS15925 [WP_048529021_1] and BMW90_RS15935 [WP_048529025_1]) or (WP_028288587.1 and WP_028288589.1 and WP_043753103.1 and BMW90_RS15945 [WP_048529027_1] and BMW90_RS06345 [WP_048531733_1]) or (WP_028288587.1 and WP_028288589.1 and BMW90_RS06345 [WP_048531733_1] and BMW90_RS14225 [WP_048532353_1] and WP_048532355.1)

52. Isethionate transport via ABC system (periplasm)
   ATP [cytosol] + H2O [cytosol] + Isethionic acid [periplasm] -> ADP [cytosol] + H+ [cytosol] + Isethionic acid [cytosol] + Phosphate [cytosol]
   Genes: BMW90_RS00700 [WP_048529778_1] and WP_048529781.1 and BMW90_RS00695 [WP_074834306_1]

53. KDO(2)-lipid IV A transport via ABC system (periplasm)
   ATP [cytosol] + H2O [cytosol] + KDO(2)-lipid IV(A) [cytosol] -> ADP [cytosol] + H+ [cytosol] + Phosphate [cytosol] + KDO(2)-lipid IV(A) [periplasm]
   Genes: BMW90_RS03905 [WP_048531018_1] or WP_048532527.1 or WP_048532895.1

54. L-leucine transport via ABC system (periplasm)
   ATP [cytosol] + H2O [cytosol] + L-Leucine [periplasm] -> ADP [cytosol] + H+ [cytosol] + L-Leucine [cytosol] + Phosphate [cytosol]
   Genes: (WP_028288587.1 and WP_028288589.1 and WP_043753103.1 and BMW90_RS15945 [WP_048529027_1]) or (BMW90_RS00280 [WP_048529646_1] and WP_048529648.1 and BMW90_RS00295 [WP_048529652_1] and WP_048534460.1) or (WP_028288584.1 and WP_028288587.1 and WP_028288589.1 and BMW90_RS06345 [WP_048531733_1] and BMW90_RS21020 [WP_048532569_1]) or (WP_028288584.1 and WP_043752970.1 and WP_043753101.1 and BMW90_RS15925 [WP_048529021_1] and BMW90_RS15935 [WP_048529025_1]) or (WP_028288587.1 and WP_028288589.1 and WP_043753103.1 and BMW90_RS15945 [WP_048529027_1] and BMW90_RS06345 [WP_048531733_1]) or (WP_028288587.1 and WP_028288589.1 and BMW90_RS06345 [WP_048531733_1] and BMW90_RS14225 [WP_048532353_1] and WP_048532355.1) or (BMW90_RS06325 [WP_048531729_1] and WP_048531730.1 and BMW90_RS06335 [WP_048531731_1] and BMW90_RS06340 [WP_048531732_1] and WP_048535845.1)

55. Methanol reversible transport via diffusion (periplasm)
   Methanol [periplasm] <-> Methanol [cytosol]
   Genes: none (spontaneous)

56. L-methionine transport via ABC system (periplasm)
   ATP [cytosol] + H2O [cytosol] + L-Methionine [periplasm] -> ADP [cytosol] + H+ [cytosol] + L-Methionine [cytosol] + Phosphate [cytosol]
   Genes: (phnC [WP_048534710_1] and WP_048534713.1) or (BMW90_RS00280 [WP_048529646_1] and WP_048529648.1 and BMW90_RS00295 [WP_048529652_1] and WP_048534460.1)

57. Nitrate transport via ABC system (periplasm), EC 3.6.3.26
   ATP [cytosol] + H2O [cytosol] + Nitrate [periplasm] -> ADP [cytosol] + H+ [cytosol] + Nitrate [cytosol] + Phosphate [cytosol]
   Genes: WP_048530333.1 and WP_048530339.1

58. Ornithine transport via ABC system (periplasm), EC 3.6.3.21
   ATP [cytosol] + H2O [cytosol] + Ornithine [periplasm] -> ADP [cytosol] + H+ [cytosol] + Ornithine [cytosol] + Phosphate [cytosol]
   Genes: (WP_048531645.1 and WP_048531648.1 and BMW90_RS20280 [WP_048532171_1]) or (WP_048531645.1 and WP_048531647.1 and WP_048531648.1 and WP_048533767.1) or (WP_048531645.1 and WP_048531648.1 and WP_048532170.1 and BMW90_RS20280 [WP_048532171_1])

59. Oxalate:Formate antiporter (periplasm)
   Formate [cytosol] + Oxalate [periplasm] <-> Oxalate [cytosol] + Formate [periplasm]

60. Phosphatidate transport via ABC system (n-C12:0, periplasm)
   ATP [cytosol] + H2O [cytosol] + 1,2-didodecanoyl-sn-glycerol 3-phosphate [cytosol] -> ADP [cytosol] + H+ [cytosol] + Phosphate [cytosol] + 1,2-didodecanoyl-sn-glycerol 3-phosphate [periplasm]
   Genes: BMW90_RS03905 [WP_048531018_1] or WP_048532527.1 or WP_048532895.1

61. Phosphatidate transport via ABC system (n-C14:0, periplasm)
   ATP [cytosol] + H2O [cytosol] + 1,2-ditetradecanoyl-sn-glycerol 3-phosphate [cytosol] -> ADP [cytosol] + H+ [cytosol] + Phosphate [cytosol] + 1,2-ditetradecanoyl-sn-glycerol 3-phosphate [periplasm]
   Genes: BMW90_RS03905 [WP_048531018_1] or WP_048532527.1 or WP_048532895.1

62. Phosphatidate transport via ABC system (n-C14:1, periplasm)
   ATP [cytosol] + H2O [cytosol] + 1,2-ditetradec-7-enoyl-sn-glycerol 3-phosphate [cytosol] -> ADP [cytosol] + H+ [cytosol] + Phosphate [cytosol] + 1,2-ditetradec-7-enoyl-sn-glycerol 3-phosphate [periplasm]
   Genes: BMW90_RS03905 [WP_048531018_1] or WP_048532527.1 or WP_048532895.1

63. Phosphatidate transport via ABC system (n-C16:0, periplasm)
   ATP [cytosol] + H2O [cytosol] + 1,2-dihexadecanoyl-sn-glycerol 3-phosphate [cytosol] -> ADP [cytosol] + H+ [cytosol] + Phosphate [cytosol] + 1,2-dihexadecanoyl-sn-glycerol 3-phosphate [periplasm]
   Genes: BMW90_RS03905 [WP_048531018_1] or WP_048532527.1 or WP_048532895.1

64. Phosphatidate transport via ABC system (n-C16:1, periplasm)
   ATP [cytosol] + H2O [cytosol] + 1,2-dihexadec-9-enoyl-sn-glycerol 3-phosphate [cytosol] -> ADP [cytosol] + H+ [cytosol] + Phosphate [cytosol] + 1,2-dihexadec-9-enoyl-sn-glycerol 3-phosphate [periplasm]
   Genes: BMW90_RS03905 [WP_048531018_1] or WP_048532527.1 or WP_048532895.1

65. Phosphatidate transport via ABC system (n-C18:0, periplasm)
   ATP [cytosol] + H2O [cytosol] + 1,2-dioctadecanoyl-sn-glycerol 3-phosphate [cytosol] -> ADP [cytosol] + H+ [cytosol] + Phosphate [cytosol] + 1,2-dioctadecanoyl-sn-glycerol 3-phosphate [periplasm]
   Genes: BMW90_RS03905 [WP_048531018_1] or WP_048532527.1 or WP_048532895.1

66. Phosphatidate transport via ABC system (n-C18:1, periplasm)
   ATP [cytosol] + H2O [cytosol] + 1,2-dioctadec-11-enoyl-sn-glycerol 3-phosphate [cytosol] -> ADP [cytosol] + H+ [cytosol] + Phosphate [cytosol] + 1,2-dioctadec-11-enoyl-sn-glycerol 3-phosphate [periplasm]
   Genes: BMW90_RS03905 [WP_048531018_1] or WP_048532527.1 or WP_048532895.1

67. Phosphatidylethanolamine transport via ABC system (n-C12:0, periplasm)
   ATP [cytosol] + H2O [cytosol] + Phosphatidylethanolamine (didodecanoyl, n-C12:0) [cytosol] -> ADP [cytosol] + H+ [cytosol] + Phosphate [cytosol] + Phosphatidylethanolamine (didodecanoyl, n-C12:0) [periplasm]
   Genes: BMW90_RS03905 [WP_048531018_1] or WP_048532527.1 or WP_048532895.1 or WP_048533535.1

68. Phosphatidylethanolamine transport via ABC system (n-C14:0, periplasm)
   ATP [cytosol] + H2O [cytosol] + Phosphatidylethanolamine (ditetradecanoyl, n-C14:0) [cytosol] -> ADP [cytosol] + H+ [cytosol] + Phosphate [cytosol] + Phosphatidylethanolamine (ditetradecanoyl, n-C14:0) [periplasm]
   Genes: BMW90_RS03905 [WP_048531018_1] or WP_048532527.1 or WP_048532895.1

69. Phosphatidylethanolamine transport via ABC system (n-C14:1, periplasm)
   ATP [cytosol] + H2O [cytosol] + Phosphatidylethanolamine (ditetradec-7-enoyl, n-C14:1) [cytosol] -> ADP [cytosol] + H+ [cytosol] + Phosphate [cytosol] + Phosphatidylethanolamine (ditetradec-7-enoyl, n-C14:1) [periplasm]
   Genes: BMW90_RS03905 [WP_048531018_1] or WP_048532527.1 or WP_048532895.1

70. Phosphatidylethanolamine transport via ABC system (n-C16:0, periplasm)
   ATP [cytosol] + H2O [cytosol] + Phosphatidylethanolamine (dihexadecanoyl, n-C16:0) [cytosol] -> ADP [cytosol] + H+ [cytosol] + Phosphate [cytosol] + Phosphatidylethanolamine (dihexadecanoyl, n-C16:0) [periplasm]
   Genes: BMW90_RS03905 [WP_048531018_1] or WP_048532527.1 or WP_048532895.1 or WP_048533535.1

71. Phosphatidylethanolamine transport via ABC system (n-C16:1, periplasm)
   ATP [cytosol] + H2O [cytosol] + Phosphatidylethanolamine (dihexadec-9enoyl, n-C16:1) [cytosol] -> ADP [cytosol] + H+ [cytosol] + Phosphate [cytosol] + Phosphatidylethanolamine (dihexadec-9enoyl, n-C16:1) [periplasm]
   Genes: BMW90_RS03905 [WP_048531018_1] or WP_048532527.1 or WP_048532895.1 or WP_048533535.1

72. Phosphatidylethanolamine transport via ABC system (n-C18:0, periplasm)
   ATP [cytosol] + H2O [cytosol] + Phosphatidylethanolamine (dioctadecanoyl, n-C18:0) [cytosol] -> ADP [cytosol] + H+ [cytosol] + Phosphate [cytosol] + Phosphatidylethanolamine (dioctadecanoyl, n-C18:0) [periplasm]
   Genes: BMW90_RS03905 [WP_048531018_1] or WP_048532527.1 or WP_048532895.1 or WP_048533535.1

73. Phosphatidylethanolamine transport via ABC system (n-C18:1, periplasm)
   ATP [cytosol] + H2O [cytosol] + Phosphatidylethanolamine (dioctadec-11-enoyl, n-C18:1) [cytosol] -> ADP [cytosol] + H+ [cytosol] + Phosphate [cytosol] + Phosphatidylethanolamine (dioctadec-11-enoyl, n-C18:1) [periplasm]
   Genes: BMW90_RS03905 [WP_048531018_1] or WP_048532527.1 or WP_048532895.1 or WP_048533535.1

74. Phosphatidylglycerol transport via ABC system (n-C12:0, periplasm)
   ATP [cytosol] + H2O [cytosol] + Phosphatidylglycerol (didodecanoyl, n-C12:0) [cytosol] -> ADP [cytosol] + H+ [cytosol] + Phosphate [cytosol] + Phosphatidylglycerol (didodecanoyl, n-C12:0) [periplasm]
   Genes: BMW90_RS03905 [WP_048531018_1] or WP_048532527.1 or WP_048532895.1

75. Phosphatidylglycerol transport via ABC system (n-C14:0, periplasm)
   ATP [cytosol] + H2O [cytosol] + Phosphatidylglycerol (ditetradecanoyl, n-C14:0) [cytosol] -> ADP [cytosol] + H+ [cytosol] + Phosphate [cytosol] + Phosphatidylglycerol (ditetradecanoyl, n-C14:0) [periplasm]
   Genes: BMW90_RS03905 [WP_048531018_1] or WP_048532527.1 or WP_048532895.1

76. Phosphatidylglycerol transport via ABC system (n-C14:1, periplasm)
   ATP [cytosol] + H2O [cytosol] + Phosphatidylglycerol (ditetradec-7-enoyl, n-C14:1) [cytosol] -> ADP [cytosol] + H+ [cytosol] + Phosphate [cytosol] + Phosphatidylglycerol (ditetradec-7-enoyl, n-C14:1) [periplasm]
   Genes: BMW90_RS03905 [WP_048531018_1] or WP_048532527.1 or WP_048532895.1

77. Phosphatidylglycerol transport via ABC system (n-C16:0, periplasm)
   ATP [cytosol] + H2O [cytosol] + Phosphatidylglycerol (dihexadecanoyl, n-C16:0) [cytosol] -> ADP [cytosol] + H+ [cytosol] + Phosphate [cytosol] + Phosphatidylglycerol (dihexadecanoyl, n-C16:0) [periplasm]
   Genes: BMW90_RS03905 [WP_048531018_1] or WP_048532527.1 or WP_048532895.1

78. Phosphatidylglycerol transport via ABC system (n-C16:1, periplasm)
   ATP [cytosol] + H2O [cytosol] + Phosphatidylglycerol (dihexadec-9-enoyl, n-C16:1) [cytosol] -> ADP [cytosol] + H+ [cytosol] + Phosphate [cytosol] + Phosphatidylglycerol (dihexadec-9-enoyl, n-C16:1) [periplasm]
   Genes: BMW90_RS03905 [WP_048531018_1] or WP_048532527.1 or WP_048532895.1

79. Phosphatidylglycerol transport via ABC system (n-C18:0, periplasm)
   ATP [cytosol] + H2O [cytosol] + Phosphatidylglycerol (dioctadecanoyl, n-C18:0) [cytosol] -> ADP [cytosol] + H+ [cytosol] + Phosphate [cytosol] + Phosphatidylglycerol (dioctadecanoyl, n-C18:0) [periplasm]
   Genes: BMW90_RS03905 [WP_048531018_1] or WP_048532527.1 or WP_048532895.1

80. Phosphatidylglycerol transport via ABC system (n-C18:1, periplasm)
   ATP [cytosol] + H2O [cytosol] + Phosphatidylglycerol (dioctadec-11-enoyl, n-C18:1) [cytosol] -> ADP [cytosol] + H+ [cytosol] + Phosphate [cytosol] + Phosphatidylglycerol (dioctadec-11-enoyl, n-C18:1) [periplasm]
   Genes: BMW90_RS03905 [WP_048531018_1] or WP_048532527.1 or WP_048532895.1

81. Phosphatidylglycerophosphate transport via ABC system (n-C12:0, periplasm)
   ATP [cytosol] + H2O [cytosol] + Phosphatidylglycerophosphate (didodecanoyl, n-C12:0) [cytosol] -> ADP [cytosol] + H+ [cytosol] + Phosphate [cytosol] + Phosphatidylglycerophosphate (didodecanoyl, n-C12:0) [periplasm]
   Genes: BMW90_RS03905 [WP_048531018_1] or WP_048532527.1 or WP_048532895.1 or WP_048533535.1

82. Phosphatidylglycerophosphate transport via ABC system (n-C14:0, periplasm)
   ATP [cytosol] + H2O [cytosol] + Phosphatidylglycerophosphate (ditetradecanoyl, n-C14:0) [cytosol] -> ADP [cytosol] + H+ [cytosol] + Phosphate [cytosol] + Phosphatidylglycerophosphate (ditetradecanoyl, n-C14:0) [periplasm]
   Genes: BMW90_RS03905 [WP_048531018_1] or WP_048532527.1 or WP_048532895.1

83. Phosphatidylglycerophosphate transport via ABC system (n-C14:1, periplasm)
   ATP [cytosol] + H2O [cytosol] + Phosphatidylglycerophosphate (ditetradec-7-enoyl, n-C14:1) [cytosol] -> ADP [cytosol] + H+ [cytosol] + Phosphate [cytosol] + Phosphatidylglycerophosphate (ditetradec-7-enoyl, n-C14:1) [periplasm]
   Genes: BMW90_RS03905 [WP_048531018_1] or WP_048532527.1 or WP_048532895.1

84. Phosphatidylglycerophosphate transport via ABC system (n-C16:0, periplasm)
   ATP [cytosol] + H2O [cytosol] + Phosphatidylglycerophosphate (dihexadecanoyl, n-C16:0) [cytosol] -> ADP [cytosol] + H+ [cytosol] + Phosphate [cytosol] + Phosphatidylglycerophosphate (dihexadecanoyl, n-C16:0) [periplasm]
   Genes: BMW90_RS03905 [WP_048531018_1] or WP_048532527.1 or WP_048532895.1 or WP_048533535.1

85. Phosphatidylglycerophosphate transport via ABC system (n-C16:1, periplasm)
   ATP [cytosol] + H2O [cytosol] + Phosphatidylglycerophosphate (dihexadec-9-enoyl, n-C16:1) [cytosol] -> ADP [cytosol] + H+ [cytosol] + Phosphate [cytosol] + Phosphatidylglycerophosphate (dihexadec-9-enoyl, n-C16:1) [periplasm]
   Genes: BMW90_RS03905 [WP_048531018_1] or WP_048532527.1 or WP_048532895.1 or WP_048533535.1

86. Phosphatidylglycerophosphate transport via ABC system (n-C18:0, periplasm)
   ATP [cytosol] + H2O [cytosol] + Phosphatidylglycerophosphate (dioctadecanoyl, n-C18:0) [cytosol] -> ADP [cytosol] + H+ [cytosol] + Phosphate [cytosol] + Phosphatidylglycerophosphate (dioctadecanoyl, n-C18:0) [periplasm]
   Genes: BMW90_RS03905 [WP_048531018_1] or WP_048532527.1 or WP_048532895.1 or WP_048533535.1

87. Phosphatidylglycerophosphate transport via ABC system (n-C18:1, periplasm)
   ATP [cytosol] + H2O [cytosol] + Phosphatidylglycerophosphate (dioctadec-11-enoyl, n-C18:1) [cytosol] -> ADP [cytosol] + H+ [cytosol] + Phosphate [cytosol] + Phosphatidylglycerophosphate (dioctadec-11-enoyl, n-C18:1) [periplasm]
   Genes: BMW90_RS03905 [WP_048531018_1] or WP_048532527.1 or WP_048532895.1 or WP_048533535.1

88. Phosphate transport in via three Na+ symporter (periplasm)
   3 Sodium [periplasm] + Phosphate [periplasm] -> 3 Sodium [cytosol] + Phosphate [cytosol]
   Genes: WP_048534704.1

89. H+/Propionate symporter (periplasm)
   H+ [periplasm] + Propionate (n-C3:0) [periplasm] -> H+ [cytosol] + Propionate (n-C3:0) [cytosol]
   Genes: WP_048532458.1

90. Na+/Propionate symporter (periplasm)
   Sodium [periplasm] + Propionate (n-C3:0) [periplasm] -> Sodium [cytosol] + Propionate (n-C3:0) [cytosol]
   Genes: WP_048532458.1

91. L-proline transport via ABC system (periplasm)
   ATP [cytosol] + H2O [cytosol] + L-Proline [periplasm] -> ADP [cytosol] + H+ [cytosol] + Phosphate [cytosol] + L-Proline [cytosol]
   Genes: (WP_048534740.1 and WP_048534743.1) or (BMW90_RS02240 [WP_048530315_1] and choW [WP_048530318_1] and choV [WP_048530320_1]) or (BMW90_RS00280 [WP_048529646_1] and WP_048529648.1 and BMW90_RS00295 [WP_048529652_1] and WP_048534460.1) or (BMW90_RS06325 [WP_048531729_1] and WP_048531730.1 and BMW90_RS06335 [WP_048531731_1] and BMW90_RS06340 [WP_048531732_1] and WP_048535845.1)

92. L-Prolinylglycine (Pro-Gly) transport via ABC system (periplasm)
   ATP [cytosol] + H2O [cytosol] + L-Prolinylglycine [periplasm] -> ADP [cytosol] + H+ [cytosol] + Phosphate [cytosol] + L-Prolinylglycine [cytosol]
   Genes: (WP_048529208.1 and BMW90_RS17430 [WP_048535168_1] and WP_048535792.1 and WP_048535884.1 and WP_082154711.1) or (WP_048531788.1 and WP_048534920.1 and WP_048535792.1 and WP_082154565.1 and WP_082154711.1) or (BMW90_RS19205 [WP_048534729_1] and BMW90_RS17430 [WP_048535168_1] and WP_048535792.1 and WP_082154664.1 and WP_082154711.1) or (BMW90_RS19200 [WP_048534731_1] and WP_048534920.1 and WP_048535792.1 and WP_082154565.1 and WP_082154711.1)

93. Putrescine transport via ABC system (periplasm), EC 3.6.3.31
   ATP [cytosol] + H2O [cytosol] + Putrescine [periplasm] -> ADP [cytosol] + H+ [cytosol] + Phosphate [cytosol] + Putrescine [cytosol]
   Genes: BMW90_RS08135 [WP_048533288_1] or (WP_048530398.1 and BMW90_RS04165 [WP_048530908_1] and BMW90_RS04160 [WP_048530910_1] and WP_048534700.1) or (BMW90_RS04165 [WP_048530908_1] and BMW90_RS04160 [WP_048530910_1] and WP_048534700.1 and WP_048535006.1) or (WP_048533286.1 and BMW90_RS08130 [WP_048533287_1] and BMW90_RS08135 [WP_048533288_1] and WP_082154548.1) or (WP_048533292.1 and WP_048533295.1 and BMW90_RS08185 [WP_048533297_1] and BMW90_RS08190 [WP_048533298_1]) or (BMW90_RS08170 [WP_048533294_1] and WP_048533295.1 and BMW90_RS08185 [WP_048533297_1] and BMW90_RS08190 [WP_048533298_1])

94. Pyruvate reversible transport via proton symport (periplasm)
   H+ [periplasm] + Pyruvate [periplasm] <-> H+ [cytosol] + Pyruvate [cytosol]
   Genes: WP_048532458.1

95. Pyruvate transport via sodium symport
   Sodium [periplasm] + Pyruvate [periplasm] -> Sodium [cytosol] + Pyruvate [cytosol]
   Genes: WP_048532458.1

96. D-ribose transport via ABC system (periplasm), EC 3.6.3.17
   ATP [cytosol] + H2O [cytosol] + D-Ribose [periplasm] -> ADP [cytosol] + H+ [cytosol] + Phosphate [cytosol] + D-Ribose [cytosol]
   Genes: WP_082154623.1

97. Salmochelin S4 transport via ABC system periplasm
   ATP [cytosol] + H2O [cytosol] + Salmochelin-S4 [cytosol] -> ADP [cytosol] + H+ [cytosol] + Phosphate [cytosol] + Salmochelin-S4 [periplasm]
   Genes: WP_048533093.1

98. Sulfoacetate transport via ABC system (periplasm)
   ATP [cytosol] + H2O [cytosol] + Sulfoacetate [periplasm] -> ADP [cytosol] + H+ [cytosol] + Phosphate [cytosol] + Sulfoacetate [cytosol]

99. D-tartrate transport via proton symport (3 H) (periplasm)
   3 H+ [periplasm] + D-tartrate [periplasm] -> 3 H+ [cytosol] + D-tartrate [cytosol]

100. Taurine transport via ABC system (periplasm), EC 3.6.3.36
   ATP [cytosol] + H2O [cytosol] + Taurine [periplasm] -> ADP [cytosol] + H+ [cytosol] + Phosphate [cytosol] + Taurine [cytosol]
   Genes: BMW90_RS00700 [WP_048529778_1] and WP_048529781.1 and BMW90_RS00695 [WP_074834306_1]

101. L-threonine transport via ABC system (periplasm)
   ATP [cytosol] + H2O [cytosol] + L-Threonine [periplasm] -> ADP [cytosol] + H+ [cytosol] + Phosphate [cytosol] + L-Threonine [cytosol]
   Genes: (WP_028288584.1 and WP_028288587.1 and WP_028288589.1 and BMW90_RS06345 [WP_048531733_1] and BMW90_RS21020 [WP_048532569_1]) or (WP_028288587.1 and WP_028288589.1 and WP_043753103.1 and BMW90_RS15945 [WP_048529027_1] and BMW90_RS06345 [WP_048531733_1]) or (WP_028288587.1 and WP_028288589.1 and BMW90_RS06345 [WP_048531733_1] and BMW90_RS14225 [WP_048532353_1] and WP_048532355.1)

102. UHBZ1t LPAREN pp RPAREN
   H+ [periplasm] + 4-Hydroxybenzoate [periplasm] <-> 4-Hydroxybenzoate [cytosol] + H+ [cytosol]
   Genes: WP_048529552.1

103. Urea transport via facilitate diffusion (periplasm)
   Urea [periplasm] <-> Urea [cytosol]

104. Uridine transport in via proton symport (periplasm)
   H+ [periplasm] + Uridine [periplasm] <-> H+ [cytosol] + Uridine [cytosol]

105. L-valine transport via ABC system (periplasm)
   ATP [cytosol] + H2O [cytosol] + L-Valine [periplasm] -> ADP [cytosol] + H+ [cytosol] + Phosphate [cytosol] + L-Valine [cytosol]
   Genes: (BMW90_RS00280 [WP_048529646_1] and WP_048529648.1 and BMW90_RS00295 [WP_048529652_1] and WP_048534460.1) or (WP_028288584.1 and WP_028288587.1 and WP_028288589.1 and BMW90_RS06345 [WP_048531733_1] and BMW90_RS21020 [WP_048532569_1]) or (WP_028288584.1 and WP_043752970.1 and WP_043753101.1 and BMW90_RS15925 [WP_048529021_1] and BMW90_RS15935 [WP_048529025_1]) or (WP_028288587.1 and WP_028288589.1 and WP_043753103.1 and BMW90_RS15945 [WP_048529027_1] and BMW90_RS06345 [WP_048531733_1]) or (WP_028288587.1 and WP_028288589.1 and BMW90_RS06345 [WP_048531733_1] and BMW90_RS14225 [WP_048532353_1] and WP_048532355.1)

106. L-xylulose transport in via proton symport (periplasm)
   H+ [periplasm] + L-Xylulose [periplasm] -> H+ [cytosol] + L-Xylulose [cytosol]
   Genes: (WP_048528888.1 and WP_048529194.1 and BMW90_RS11860 [WP_048532004_1]) or (WP_048529194.1 and BMW90_RS11860 [WP_048532004_1] and WP_048534671.1) or (WP_048529194.1 and WP_048534671.1 and WP_082154394.1)

107. L-arginine transport via ABC system (periplasm), EC 3.6.3.21
   ATP [cytosol] + H2O [cytosol] + L-Arginine [periplasm] -> ADP [cytosol] + L-Arginine [cytosol] + H+ [cytosol] + Phosphate [cytosol]
   Genes: (WP_048531645.1 and WP_048531648.1 and BMW90_RS20280 [WP_048532171_1]) or (BMW90_RS00280 [WP_048529646_1] and WP_048529648.1 and BMW90_RS00295 [WP_048529652_1] and WP_048534460.1) or (WP_048531645.1 and WP_048531647.1 and WP_048531648.1 and WP_048533767.1) or (WP_048531645.1 and WP_048531648.1 and WP_048532170.1 and BMW90_RS20280 [WP_048532171_1])

108. L-arginine transport out via proton antiport (cytoplasm to periplasm)
   L-Arginine [cytosol] + H+ [periplasm] -> H+ [cytosol] + L-Arginine [periplasm]
   Genes: WP_048530292.1

109. Arsenate reversible transport via symport (periplasm)
   H+ [periplasm] + Arsenate [periplasm] <-> Arsenate [cytosol] + H+ [cytosol]

110. Arsenate transporter via sodium antiport (periplasm)
   Arsenate [cytosol] + Sodium [periplasm] -> Sodium [cytosol] + Arsenate [periplasm]
   Genes: arsB [WP_048529385_1]

111. Indole transport via proton symport, irreversible (periplasm)
   H+ [cytosol] + Indole [cytosol] -> H+ [periplasm] + Indole [periplasm]
   Genes: WP_048533659.1 or WP_048535334.1

112. Indole transport via proton symport, reversible (periplasm)
   H+ [periplasm] + Indole [periplasm] <-> H+ [cytosol] + Indole [cytosol]

113. L-lysine transport via ABC system (periplasm), EC 3.6.3.21
   ATP [cytosol] + H2O [cytosol] + L-Lysine [periplasm] -> ADP [cytosol] + H+ [cytosol] + L-Lysine [cytosol] + Phosphate [cytosol]
   Genes: (WP_048531645.1 and WP_048531648.1 and BMW90_RS20280 [WP_048532171_1]) or (WP_048531645.1 and WP_048531647.1 and WP_048531648.1 and WP_048533767.1) or (WP_048531645.1 and WP_048531648.1 and WP_048532170.1 and BMW90_RS20280 [WP_048532171_1])

114. L-lysine transport out via proton antiport (cytoplasm to periplasm)
   L-Lysine [cytosol] + H+ [periplasm] -> H+ [cytosol] + L-Lysine [periplasm]
   Genes: WP_048530292.1

115. Spermidine transport via ABC system (periplasm), EC 3.6.3.31
   ATP [cytosol] + H2O [cytosol] + Spermidine [periplasm] -> ADP [cytosol] + H+ [cytosol] + Phosphate [cytosol] + Spermidine [cytosol]
   Genes: (WP_048530398.1 and BMW90_RS04165 [WP_048530908_1] and BMW90_RS04160 [WP_048530910_1] and WP_048534700.1) or (BMW90_RS04165 [WP_048530908_1] and BMW90_RS04160 [WP_048530910_1] and WP_048534700.1 and WP_048535006.1) or (WP_048533286.1 and BMW90_RS08130 [WP_048533287_1] and BMW90_RS08135 [WP_048533288_1] and WP_082154548.1)

116. Spermidine transport out via proton antiport (periplasm)
   Spermidine [cytosol] + H+ [periplasm] -> H+ [cytosol] + Spermidine [periplasm]

Subsystem: Transport, Inner Membrane